Pathway: Folate biosynthesis - Thermotoga maritima MSB8
KEGG pathway tmw00790
Organism: Thermotoga maritima MSB8 (Prokaryotes > Bacteria > Thermotogota > Thermotoga)
Projected from a reference pathway through KEGG orthologs, so not all of it need apply to this organism.
Class: Metabolism > Metabolism of cofactors and vitamins

## Tetrahydrofolate biosynthesis, GTP => THF (module M00126, complete in this genome)
1. GTP => Formamidopyrimidine nucleoside triphosphate. GTP + H2O <=> Formamidopyrimidine nucleoside triphosphate (R00428, EC 3.5.4.16). Catalysed by GTP cyclohydrolase IB: THMA_0035.
2. Formamidopyrimidine nucleoside triphosphate => 2,5-Diaminopyrimidine nucleoside triphosphate. Formamidopyrimidine nucleoside triphosphate + H2O <=> 2,5-Diaminopyrimidine nucleoside triphosphate + Formate (R05046, EC 3.5.4.16). Catalysed by GTP cyclohydrolase IB: THMA_0035.
3. 2,5-Diaminopyrimidine nucleoside triphosphate <=> 2,5-Diamino-6-(5'-triphosphoryl-3',4'-trihydroxy-2'-oxopentyl)-amino-4-oxopyrimidine (R05048, EC 3.5.4.16). Catalysed by GTP cyclohydrolase IB: THMA_0035.
4. 2,5-Diamino-6-(5'-triphosphoryl-3',4'-trihydroxy-2'-oxopentyl)-amino-4-oxopyrimidine => 7,8-Dihydroneopterin 3'-triphosphate. 7,8-Dihydroneopterin 3'-triphosphate + H2O <=> 2,5-Diamino-6-(5'-triphosphoryl-3',4'-trihydroxy-2'-oxopentyl)-amino-4-oxopyrimidine (R04639, EC 3.5.4.16). Catalysed by GTP cyclohydrolase IB: THMA_0035.
5. 7,8-Dihydroneopterin 3'-triphosphate => Dihydroneopterin phosphate. Reaction R04638. No gene is listed for this step.
6. Dihydroneopterin phosphate => 7,8-Dihydroneopterin. Reaction R04621. No gene is listed for this step.
  Alternative to steps 5-6: 7,8-Dihydroneopterin 3'-triphosphate => 7,8-Dihydroneopterin. 7,8-Dihydroneopterin 3'-triphosphate + 3 H2O <=> 7,8-Dihydroneopterin + 3 Orthophosphate (R04620, EC 3.1.3.1). Catalysed by alkaline phosphatase: THMA_0151.
7. 7,8-Dihydroneopterin => 6-(Hydroxymethyl)-7,8-dihydropterin. 7,8-Dihydroneopterin <=> Glycolaldehyde + 6-(Hydroxymethyl)-7,8-dihydropterin (R03504, EC 4.1.2.25). Catalysed by dihydroneopterin aldolase / 2-amino-4-hydroxy-6-hydroxymethyldihydropteridine diphosphokinase: THMA_0037.
8. 6-(Hydroxymethyl)-7,8-dihydropterin => 6-Hydroxymethyl-7,8-dihydropterin diphosphate. ATP + 6-(Hydroxymethyl)-7,8-dihydropterin <=> AMP + 6-Hydroxymethyl-7,8-dihydropterin diphosphate (R03503, EC 2.7.6.3). Catalysed by 2-amino-4-hydroxy-6-hydroxymethyldihydropteridine diphosphokinase: THMA_0037.
9. From the product of step 7: 6-(Hydroxymethyl)-7,8-dihydropterin => Dihydropteroate. 6-(Hydroxymethyl)-7,8-dihydropterin + 4-Aminobenzoate <=> Dihydropteroate + H2O (R03066, EC 2.5.1.15). Catalysed by dihydropteroate synthase: THMA_0036.
10. From the product of step 8: 6-Hydroxymethyl-7,8-dihydropterin diphosphate => Dihydropteroate. 6-Hydroxymethyl-7,8-dihydropterin diphosphate + 4-Aminobenzoate <=> Diphosphate + Dihydropteroate (R03067, EC 2.5.1.15). Catalysed by dihydropteroate synthase: THMA_0036.
11. Dihydropteroate => Dihydrofolate. ATP + Dihydropteroate + L-Glutamate <=> ADP + Orthophosphate + Dihydrofolate (R02237, EC 6.3.2.12, 6.3.2.17). Catalysed by dihydrofolate synthase / folylpolyglutamate synthase: THMA_0162.
12. Dihydrofolate <=> Tetrahydrofolate. Tetrahydrofolate + NAD+ <=> Dihydrofolate + NADH + H+ (R00936, EC 1.5.1.3). Catalysed by dihydrofolate reductase: THMA_1682. Alternatively: Tetrahydrofolate + NADP+ <=> Dihydrofolate + NADPH + H+ (R00939, EC 1.5.1.3). Catalysed by dihydrofolate reductase: THMA_1682.

## PreQ1 biosynthesis, GTP => 7-Aminomethyl-7-deazaguanine (module M00988, partly present)
1. GTP => Formamidopyrimidine nucleoside triphosphate. Reaction R00428 (THMA_0035), as in step 1 of module M00126.
2. Formamidopyrimidine nucleoside triphosphate => 2,5-Diaminopyrimidine nucleoside triphosphate. Reaction R05046 (THMA_0035), as in step 2 of module M00126.
3. 2,5-Diaminopyrimidine nucleoside triphosphate => 2,5-Diamino-6-(5'-triphosphoryl-3',4'-trihydroxy-2'-oxopentyl)-amino-4-oxopyrimidine. Reaction R05048 (THMA_0035), as in step 3 of module M00126.
4. 2,5-Diamino-6-(5'-triphosphoryl-3',4'-trihydroxy-2'-oxopentyl)-amino-4-oxopyrimidine => 7,8-Dihydroneopterin 3'-triphosphate. Reaction R04639 (THMA_0035), as in step 4 of module M00126.
5. 7,8-Dihydroneopterin 3'-triphosphate => 6-Carboxy-5,6,7,8-tetrahydropterin. 7,8-Dihydroneopterin 3'-triphosphate + H2O <=> 6-Carboxy-5,6,7,8-tetrahydropterin + Acetaldehyde + Triphosphate (R09959, EC 4.1.2.50). Catalysed by 6-pyruvoyltetrahydropterin/6-carboxytetrahydropterin synthase: THMA_0034.
6. 6-Carboxy-5,6,7,8-tetrahydropterin => 7-Carboxy-7-carbaguanine. Reaction R10002. No gene is listed for this step.
7. 7-Carboxy-7-carbaguanine => 7-Cyano-7-carbaguanine. Reaction R09978. No gene is listed for this step.
8. 7-Cyano-7-carbaguanine => 7-Aminomethyl-7-carbaguanine. 7-Aminomethyl-7-carbaguanine + 2 NADP+ <=> 7-Cyano-7-carbaguanine + 2 NADPH + 2 H+ (R07605, EC 1.7.1.13). Catalysed by 7-cyano-7-deazaguanine reductase: THMA_0810.

## Further reactions
  GTP => 2,5-Diamino-6-(5-phospho-D-ribosylamino)pyrimidin-4(3H)-one. GTP + 4 H2O <=> Formate + 2,5-Diamino-6-(5-phospho-D-ribosylamino)pyrimidin-4(3H)-one + 2 Orthophosphate (R00425, EC 3.5.4.25). Catalysed by 3,4-dihydroxy 2-butanone 4-phosphate synthase / GTP cyclohydrolase II: THMA_1871.
  7,8-Dihydroneopterin 3'-triphosphate => 6-Pyruvoyltetrahydropterin. 7,8-Dihydroneopterin 3'-triphosphate <=> 6-Pyruvoyltetrahydropterin + Triphosphate (R04286, EC 4.2.3.12). Catalysed by 6-pyruvoyltetrahydropterin/6-carboxytetrahydropterin synthase: THMA_0034.
  4-(beta-D-Ribofuranosyl)aniline 5'-phosphate + 6-Hydroxymethyl-7,8-dihydropterin diphosphate => N-[(7,8-Dihydropterin-6-yl)methyl]-4-(beta-D-ribofuranosyl)aniline 5'-phosphate. 6-Hydroxymethyl-7,8-dihydropterin diphosphate + 4-(beta-D-Ribofuranosyl)aniline 5'-phosphate <=> N-[(7,8-Dihydropterin-6-yl)methyl]-4-(beta-D-ribofuranosyl)aniline 5'-phosphate + Diphosphate (R10339, EC 2.5.1.105). Catalysed by 7,8-dihydropterin-6-yl-methyl-4-(beta-D-ribofuranosyl)aminobenzene 5'-phosphate synthase: THMA_1721.
  Dihydrofolate <=> Folate. Dihydrofolate + NAD+ <=> Folate + NADH + H+ (R02235, EC 1.5.1.3). Catalysed by dihydrofolate reductase: THMA_1682.
  Folate => Tetrahydrofolate. Tetrahydrofolate + 2 NAD+ <=> Folate + 2 NADH + 2 H+ (R00937, EC 1.5.1.3). Catalysed by dihydrofolate reductase: THMA_1682.
  Tetrahydrofolate <=> THF-L-glutamate. ATP + Tetrahydrofolate + L-Glutamate <=> ADP + Orthophosphate + THF-L-glutamate (R00942, EC 6.3.2.17). Catalysed by dihydrofolate synthase / folylpolyglutamate synthase: THMA_0162.
  Folate => Tetrahydrofolate. Tetrahydrofolate + 2 NADP+ <=> Folate + 2 NADPH + 2 H+ (R00940, EC 1.5.1.3). Catalysed by dihydrofolate reductase: THMA_1682.
  Dihydrofolate <=> Folate. Dihydrofolate + NADP+ <=> Folate + NADPH + H+ (R02236, EC 1.5.1.3). Catalysed by dihydrofolate reductase: THMA_1682.
  7,8-Dihydrobiopterin => Tetrahydrobiopterin. Tetrahydrobiopterin + NADP+ <=> 7,8-Dihydrobiopterin + NADPH + H+ (R11765, EC 1.5.1.3). Catalysed by dihydrofolate reductase: THMA_1682.
  THF-polyglutamate <=> THF-polyglutamate. ATP + THF-polyglutamate(n) + L-Glutamate <=> ADP + Orthophosphate + THF-polyglutamate(n+1) (R04241, EC 6.3.2.17). Catalysed by dihydrofolate synthase / folylpolyglutamate synthase: THMA_0162.

## Compounds on the reference map, across all species
GTP; Tetrahydrofolate; 5-Phospho-alpha-D-ribose 1-diphosphate; 4-Hydroxybenzoate; Chorismate; Glycolaldehyde; Dihydrobiopterin; Tetrahydrobiopterin; Dihydrofolate; Folate; 4-Aminobenzoate; Sepiapterin; Dihydropteroate; 5,6,7,8-Tetrahydromethanopterin; 6-(Hydroxymethyl)-7,8-dihydropterin; 2,5-Diamino-6-(5-phospho-D-ribosylamino)pyrimidin-4(3H)-one; Pyrimidodiazepine; 7,8-Dihydrobiopterin; THF-polyglutamate; 6-Pyruvoyltetrahydropterin; 6-Lactoyl-5,6,7,8-tetrahydropterin; 6-Hydroxymethyl-7,8-dihydropterin diphosphate; 7,8-Dihydroneopterin; 7,8-Dihydroneopterin 3'-triphosphate; Formamidopyrimidine nucleoside triphosphate; 2,5-Diaminopyrimidine nucleoside triphosphate; Molybdopterin; Dihydroneopterin phosphate; Neopterin; 7,8-Dihydromethanopterin; 2,5-Diamino-6-(5'-triphosphoryl-3',4'-trihydroxy-2'-oxopentyl)-amino-4-oxopyrimidine; Biopterin; THF-L-glutamate; 4-Amino-4-deoxychorismate; 4a-Hydroxytetrahydrobiopterin; 7-Cyano-7-carbaguanine; 7-Aminomethyl-7-carbaguanine; Molybdoenzyme molybdenum cofactor; Precursor Z; Tetrahydrosarcinapterin; Adenylated molybdopterin; Guanylyl molybdenum cofactor; 6-Carboxy-5,6,7,8-tetrahydropterin; 7-Carboxy-7-carbaguanine; L-threo-Tetrahydrobiopterin; 4-(beta-D-Ribofuranosyl)aniline 5'-phosphate; N-[(7,8-Dihydropterin-6-yl)methyl]-4-(beta-D-ribofuranosyl)aniline 5'-phosphate; 7,8-Dihydroneopterin 2'-phosphate; 7,8-Dihydroneopterin 2',3'-cyclic phosphate; 5,6,7,8-Tetrahydromonapterin; 7,8-Dihydromonapterin; 7,8-Dihydroxanthopterin; 7,8-Dihydromonapterin 3'-triphosphate; 4-(beta-D-Ribofuranosyl)phenol 5'-phosphate; (8S)-3',8-Cyclo-7,8-dihydroguanosine 5'-triphosphate; Cytidylyl molybdenum cofactor; Thio-molybdenum cofactor; 6-(1'-Hydroxy-2'-oxopropyl)-tetrahydropterin

## Modules complete in this genome
  Tetrahydrofolate biosynthesis, GTP => THF (M00126)

## Related pathways
  Purine metabolism; Phenylalanine, tyrosine and tryptophan biosynthesis; One carbon pool by folate; Methane metabolism
